Organism: Zea mays CML247
Source: MaizeGDB_E2P2_CML247 E2P2 pathway table (computationally predicted pathway/genome database)

Reaction steps:
1. 5-phospho-α-D-ribose 1-diphosphate + L-glutamine + H2O => 5-phospho-β-D-ribosylamine + diphosphate + L-glutamate (EC 2.4.2.14)
   enzyme: amidophosphoribosyltransferase, encoded by Zm00023ab150290, Zm00023ab298120, Zm00023ab359270, Zm00023ab399600
2. 5-phospho-β-D-ribosylamine + ATP + glycine => H+ + ADP + phosphate + N1-(5-phospho-β-D-ribosyl)glycinamide (EC 6.3.4.13)
   enzyme: phosphoribosylamine--glycine ligase, encoded by Zm00023ab303090, Zm00023ab352570
3. N1-(5-phospho-β-D-ribosyl)glycinamide + formate + ATP => H+ + N2-formyl-N1-(5-phospho-β-D-ribosyl)glycinamide + ADP + phosphate (EC 6.3.1.21)
   no enzyme is linked to this step in the database
4. ATP + N2-formyl-N1-(5-phospho-β-D-ribosyl)glycinamide + L-glutamine + H2O => H+ + L-glutamate + ADP + phosphate + 2-(formamido)-N1-(5-phospho-β-D-ribosyl)acetamidine (EC 6.3.5.3)
   enzyme: phosphoribosylformylglycinamidine synthase, encoded by Zm00023ab057190, Zm00023ab070030
5. ATP + 2-(formamido)-N1-(5-phospho-β-D-ribosyl)acetamidine => H+ + ADP + phosphate + 5-amino-1-(5-phospho-β-D-ribosyl)imidazole (EC 6.3.3.1)
   enzyme: phosphoribosylformylglycinamidine cyclo-ligase, encoded by Zm00023ab118130, Zm00023ab205900, Zm00023ab293110, Zm00023ab360760

Genes (12): Zm00023ab150290, Zm00023ab298120, Zm00023ab359270, Zm00023ab399600, Zm00023ab303090, Zm00023ab352570, Zm00023ab057190, Zm00023ab070030, Zm00023ab118130, Zm00023ab205900, Zm00023ab293110, Zm00023ab360760

This is the pathway 5-aminoimidazole ribonucleotide biosynthesis II

Identifier: PWY-6122
Pathway class: 5-Aminoimidazole Ribonucleotide Biosynthesis
Evidence in the reference record: experimental
